Organism: Cenchrus purpureus
Source: MapMan bin assignment (PLAZA 5.0)

Alpha subcomplex (21):
GWHGAORA003345, GWHGAORA003726, GWHGAORA003744, GWHGAORA018531, GWHGAORA023780, GWHGAORA026536, GWHGAORA026580, GWHGAORA027211, GWHGAORA027322, GWHGAORA028507, GWHGAORA031495, GWHGAORA032734, GWHGAORA038306, GWHGAORA038361, GWHGAORA038705, GWHGAORA044902, GWHGAORA052099, GWHGAORA052648, GWHGAORA055638, GWHGAORA059207, GWHGAORA060114

Carbonic anhydrase component (5):
GWHGAORA049753, GWHGAORA006123, GWHGAORA042024, GWHGAORA006101, GWHGAORA032975

Component CAL (2):
GWHGAORA059210, GWHGAORA023784

Beta subcomplex (19):
GWHGAORA057712, GWHGAORA011936, GWHGAORA054278, GWHGAORA028846, GWHGAORA028260, GWHGAORA036883, GWHGAORA031584, GWHGAORA028444, GWHGAORA052674, GWHGAORA052879, GWHGAORA026093, GWHGAORA052883, GWHGAORA064562, GWHGAORA028781, GWHGAORA048081, GWHGAORA002115, GWHGAORA057788, GWHGAORA002218, GWHGAORA057877

Component NduFS4 (2):
GWHGAORA006455, GWHGAORA049384

Component NduFS5 (2):
GWHGAORA037284, GWHGAORA012334

Component NduFS6 (3):
GWHGAORA013022, GWHGAORA035921, GWHGAORA013045

Component NDUFC1 (1):
GWHGAORA007246

Component NDUFC2 (2):
GWHGAORA007038, GWHGAORA007065

Component P1 (3):
GWHGAORA019237, GWHGAORA019201, GWHGAORA051398

Component P2 (2):
GWHGAORA047533, GWHGAORA008758

MapMan bin: Cellular respiration > oxidative phosphorylation > NADH dehydrogenase complex > non-core modules
Identifier: 2.4.1.4
Parent bin: Cellular respiration > oxidative phosphorylation > NADH dehydrogenase complex
Child terms with annotated genes: Cellular respiration > oxidative phosphorylation > NADH dehydrogenase complex > non-core modules > alpha subcomplex (21); Cellular respiration > oxidative phosphorylation > NADH dehydrogenase complex > non-core modules > carbonic anhydrase component (gamma-CA) (5); Cellular respiration > oxidative phosphorylation > NADH dehydrogenase complex > non-core modules > component CAL (2); Cellular respiration > oxidative phosphorylation > NADH dehydrogenase complex > non-core modules > beta subcomplex (19); Cellular respiration > oxidative phosphorylation > NADH dehydrogenase complex > non-core modules > component NduFS4 (2); Cellular respiration > oxidative phosphorylation > NADH dehydrogenase complex > non-core modules > component NduFS5 (2); Cellular respiration > oxidative phosphorylation > NADH dehydrogenase complex > non-core modules > component NduFS6 (3); Cellular respiration > oxidative phosphorylation > NADH dehydrogenase complex > non-core modules > component NDUFC1 (1); Cellular respiration > oxidative phosphorylation > NADH dehydrogenase complex > non-core modules > component NDUFC2 (2); Cellular respiration > oxidative phosphorylation > NADH dehydrogenase complex > non-core modules > component P1 (3); Cellular respiration > oxidative phosphorylation > NADH dehydrogenase complex > non-core modules > component P2 (2)
